MapMan bin: Cytoskeleton organisation > microfilament network > actin polymerisation > Arp2/3 actin polymerization initiation complex > component ArpC1
Species: Lolium perenne
Database: MapMan bin assignment (PLAZA 5.0)
Identifier: 20.2.2.1.3
Parent bin: Cytoskeleton organisation > microfilament network > actin polymerisation > Arp2/3 actin polymerization initiation complex

Genes assigned to this bin (1):
- V3.Lp_chr6_0G19462
